MapMan bin: RNA processing > mRNA silencing > miRNA pathway > HYL1-interacting scaffold factor (CARP9)
Species: Lactuca sativa
Database: MapMan bin assignment (PLAZA 5.0)
Identifier: 16.9.2.4
Parent bin: RNA processing > mRNA silencing > miRNA pathway

Genes assigned to this bin (1):
- Lsat_1_v5_gn_4_95940
